# Hepatitis B - Pan paniscus (bonobo)
KEGG pathway pps05161
Organism: Pan paniscus (bonobo) (Eukaryotes > Animals > Mammals > Primates)
The steps and any description are KEGG's general ones. This genome's genes are matched to them by orthology.
Class: Human Diseases > Infectious disease: viral

Hepatitis B virus (HBV) is an enveloped virus and contains a partially double-stranded relaxed circular DNA (RC-DNA) genome. After entry into hepatocytes, HBV RC-DNA is transported to the nucleus and converted into a covalently closed circular molecule cccDNA. The cccDNA is the template for transcription of all viral RNAs including the pregenomic RNA (pgRNA), encoding for 7 viral proteins: large, middle, and small envelope proteins (LHBs, MHBs, and SHBs) that form the surface antigen (HBsAg), the core antigen (HBcAg), the e antigen (HBeAg), the HBV polymerase, and the regulatory protein X (HBx). The pgRNA interacts with the viral polymerase protein to initiate the encapsidation into the core particles. Through endoplasmic reticulum, the core particles finish assembling with the envelope proteins and are released. HBV infection leads to a wide spectrum of liver diseases raging from chronic hepatitis, cirrhosis to hepatocellular carcinoma. The mechanism of liver injury is still not clear. However, HBV proteins target host proteins, involved in a variety of functions, thus regulating transcription, cellular signaling cascades, proliferation, differentiation, and apoptosis.

Interactions and regulation (reference wiring, genes placed by orthology):
TGFB1/TGFB2/TGFB3 activates the complex of TGFBR1 + TGFBR2.
TGFBR1 activates SMAD3 by phosphorylation.
SMAD3 changes state to SMAD3.
SMAD3 induces expression of CDKN1A.
MAPK8/MAPK10/MAPK9 activates SMAD3 by phosphorylation.
SMAD3 induces expression of MYC.
EGR2/EGR3 induces expression of FASLG.
EGR2/EGR3 binds EP300/CREBBP.
NFKB1 inhibits NFKB1/RELA.
NFKB1/RELA induces expression of MMP9 and BCL2.
NFKB1/RELA dissociates from NFKBIA.
FASLG activates FAS.
FAS activates FADD.
FADD activates the complex of CASP8 + CASP10.
The complex of CASP8 + CASP10 activates BID and CASP3.
PIK3CD group (PIK3CD, PIK3CB, PIK3CA, PIK3R2, PIK3R3, PIK3R1) indirectly activates AKT3/AKT1/AKT2 by phosphorylation.
AKT3/AKT1/AKT2 activates CHUK group (CHUK, IKBKB, IKBKG, 117977645 [IKBKG]) by phosphorylation.
AKT3/AKT1/AKT2 inhibits BAD by phosphorylation.
CHUK group activates NFKBIA.
100991705 [CASP12] activates CASP3.
TP53 induces expression of BAX, FAS and CDKN1A.
CDKN1A inhibits the complex of CCNE1/CCNE2 + CDK2 and the complex of CDK2 + CCNA1/CCNA2.
The complex of CCNE1/CCNE2 + CDK2 activates RB1.
RB1 dissociates from E2F1/E2F2/E2F3.
BCL2 inhibits BAX.
APAF1 activates CASP9.
APAF1 binds CYCS group (CYCS, 100969626 [CYC], 103785895 [CYC], 106634335 [CYC], 106634558 [CYC], 106635123 [CYC], 106635415 [CYC], 117975808 [CYC], 117976221 [CYC], 117981750 [CYC], 129397948 [CYC]).
CASP9 activates CASP3.
BIRC5 inhibits CASP9 and CASP3.
ATP6AP1 binds PRKCA/PRKCB/PRKCG.
CCNE1/CCNE2 dissociates from RB1.
JAK1 group (JAK1, JAK2, JAK3, TYK2) activates STAT1 group (STAT1, STAT2, STAT4, STAT5A, STAT6, 100989105 [STAT5B]) and STAT3 by phosphorylation.
MAPK8/MAPK10/MAPK9 activates JUN and SMAD4.
NFATC1 group (NFATC1, NFATC2, NFATC3, NFATC4) induces expression of TNF.
Calcium cation activates PTK2B.
PTK2B activates SRC.
SRC activates GRB2.
GRB2 activates SOS1/SOS2.
SOS1/SOS2 activates HRAS/KRAS/NRAS.
HRAS/KRAS/NRAS activates ARAF/BRAF/RAF1 and MAP3K1.
ARAF/BRAF/RAF1 activates MAP2K1/MAP2K2/100988437 [MAP2K2] by phosphorylation.
MAP2K1/MAP2K2/100988437 [MAP2K2] activates MAPK3/MAPK1 by phosphorylation.
MAPK3/MAPK1 indirectly activates CREB1 group (CREB1, CREB3L3, CREB3L4, CREB3L1, CREB3L2, CREB3, ATF2, ATF4, CREB5, ATF6B, 100980724 [ATF4]) by phosphorylation.
PRKCA/PRKCB/PRKCG activates ARAF/BRAF/RAF1.
NFKBIA dissociates from NFKB1/RELA.
The complex of CREB1 group + ATF2 induces expression of CXCL8 and PCNA.
JUN/FOS induces expression of MMP9.
TLR2 activates the complex of MYD88 + TIRAP.
The complex of MYD88 + TIRAP activates the complex of IRAK1 + IRAK4.
The complex of IRAK1 + IRAK4 activates TIRAP.
NFKB1/RELA induces expression of TNF and IL6.
IRAK4 activates TLR4 and TRAF6.
TLR4 activates TICAM2.
TICAM2 activates TICAM1.
TICAM1 activates TRAF3.
TRAF3 activates TBK1.
TRAF6 activates TAB1.
TLR3 activates TICAM1.
MAP3K7 activates CHUK group, MAP2K1/MAP2K2/100988437 [MAP2K2], MAP2K6/100975020 [MAP2K3] and MAP2K4/MAP2K7 by phosphorylation.
CHUK group phosphorylates NFKBIA.
MAP2K6/100975020 [MAP2K3] activates MAPK11 group (MAPK11, MAPK12, MAPK13, MAPK14) by phosphorylation.
MAPK11 group activates MAPK8 group (MAPK8, MAPK10, MAPK9, JUN).
MAP2K1/MAP2K2/100988437 [MAP2K2] activates MAPK11 group and MAPK8/MAPK10/MAPK9 by phosphorylation.
MAPK8/MAPK10/MAPK9 activates SRC.
MAPK8/MAPK10/MAPK9 activates MAPK8 group by phosphorylation.
IFNA6 group (IFNA6, IFNA8, 100967539 [IFNA], 100968231 [IFNA], 100969275 [IFNA], 100969624 [IFNA], 100970300 [IFNA], 100970658 [IFNA], 100972005 [IFNA], 100972354 [IFNA], 100973049 [IFNA], 100995734 [IFNA], 117981650 [IFNA], 117981652 [IFNA]) activates IFNAR1.
IFNAR1 indirectly activates the complex of STAT1 + STAT2 by phosphorylation.
The complex of STAT1 + STAT2 induces expression of MYD88.
RIGI activates MAVS.
MAVS activates TRAF3.
IFIH1 activates MAVS.
The complex of TBK1 + IKBKE activates IRF3/IRF7 by phosphorylation.
IRF3/IRF7 induces expression of IFNA6 group and IFNB1.

Genes:
100967426: 14-3-3 protein zeta/delta-like [K16197]
100967539: interferon alpha-21 [K05414]
IL6 (100967827): interleukin-6 isoform X2 [K05405]
PRKCA (100967981): protein kinase C alpha type [K02677; EC 2.7.11.13]
RIGI (100967985): antiviral innate immune response receptor RIG-I isoform X1 [K12646; EC 5.6.2.6]
IRAK4 (100968191): interleukin-1 receptor-associated kinase 4 isoform X1 [K04733; EC 2.7.11.1]
100968231: interferon alpha-4 [K05414]
FADD (100968673): FAS-associated death domain protein [K02373]
HSPG2 (100969025): basement membrane-specific heparan sulfate proteoglycan core protein isoform X6 [K06255]
AKT3 (100969217): RAC-gamma serine/threonine-protein kinase isoform X3 [K04456; EC 2.7.11.1]
100969275: interferon alpha-17-like [K05414]
AKT1 (100969444): RAC-alpha serine/threonine-protein kinase [K04456; EC 2.7.11.1]
100969624: interferon alpha-16 [K05414]
100969626: cytochrome c [K08738]
PIK3R2 (100969981): phosphatidylinositol 3-kinase regulatory subunit beta [K02649]
PRKCB (100970296): protein kinase C beta type isoform X1 [K19662; EC 2.7.11.13]
100970300: interferon alpha-17-like [K05414]
FASLG (100970360): tumor necrosis factor ligand superfamily member 6 [K04389]
DDX3X (100970420): ATP-dependent RNA helicase DDX3X isoform X1 [K11594; EC 5.6.2.7]
NRAS (100970465): GTPase NRas isoform X2 [K07828]
100970658: interferon alpha-14 [K05414]
STAT1 (100971620): signal transducer and activator of transcription 1-alpha/beta isoform X2 [K11220]
BRAF (100971666): serine/threonine-protein kinase B-raf isoform X1 [K04365; EC 2.7.11.1]
IFNA6 (100971675): interferon alpha-6 [K05414]
100972005: interferon alpha-1/13-like [K05414]
JAK3 (100972035): tyrosine-protein kinase JAK3 isoform X2 [K11218; EC 2.7.10.2]
STAT2 (100972085): signal transducer and activator of transcription 2 isoform X3 [K11221]
JAK1 (100972202): tyrosine-protein kinase JAK1 isoform X1 [K11217; EC 2.7.10.2]
100972354: interferon alpha-2 [K05414]
CCNE1 (100972365): G1/S-specific cyclin-E1 isoform X1 [K06626]
MAP2K6 (100972424): dual specificity mitogen-activated protein kinase kinase 6 isoform X2 [K04433; EC 2.7.12.2]
IFNA8 (100972691): interferon alpha-8 [K05414]
CASP10 (100972863): caspase-10 isoform X1 [K04400; EC 3.4.22.63]
NFKBIA (100972867): NF-kappa-B inhibitor alpha [K04734]
STAT4 (100972895): signal transducer and activator of transcription 4 [K11222]
RAF1 (100972902): RAF proto-oncogene serine/threonine-protein kinase isoform X1 [K04366; EC 2.7.11.1]
SOS1 (100972953): son of sevenless homolog 1 isoform X1 [K03099]
100973049: interferon alpha-1/13 [K05414]
CREB5 (100973232): cyclic AMP-responsive element-binding protein 5 isoform X2 [K09047]
RB1 (100973837): retinoblastoma-associated protein isoform X1 [K06618]
TP53 (100973941): cellular tumor antigen p53 isoform X2 [K04451]
TICAM1 (100974002): TIR domain-containing adapter molecule 1 [K05842]
MAP3K7 (100974026): mitogen-activated protein kinase kinase kinase 7 isoform X1 [K04427; EC 2.7.11.25]
DDB1 (100974073): DNA damage-binding protein 1 [K10610]
NFATC1 (100974281): nuclear factor of activated T-cells, cytoplasmic 1 isoform X1 [K04446]
EGR3 (100974592): early growth response protein 3 isoform X3 [K12497]
CREB1 (100974672): cyclic AMP-responsive element-binding protein 1 isoform X2 [K05870]
MMP9 (100974722): matrix metalloproteinase-9 [K01403; EC 3.4.24.35]
CASP3 (100974934): caspase-3 isoform X1 [K02187; EC 3.4.22.56]
100975020: dual specificity mitogen-activated protein kinase kinase 3 isoform X5 [K04432; EC 2.7.12.2]
TIRAP (100975220): toll/interleukin-1 receptor domain-containing adapter protein [K05403]
MAP2K2 (100977025): dual specificity mitogen-activated protein kinase kinase 2 isoform X3 [K04369; EC 2.7.12.2]
IRF3 (100977114): interferon regulatory factor 3 isoform X3 [K05411]
CREB3L3 (100977358): cyclic AMP-responsive element-binding protein 3-like protein 3 isoform X2 [K09048]
YWHAZ (100977477): 14-3-3 protein zeta/delta isoform X2 [K16197]
TNF (100977674): tumor necrosis factor [K03156]
CREB3L4 (100977804): cyclic AMP-responsive element-binding protein 3-like protein 4 isoform X1 [K09048]
CDKN1A (100977916): cyclin-dependent kinase inhibitor 1 [K06625]
CXCL8 (100978369): interleukin-8 [K10030]
CASP8 (100978497): caspase-8 isoform X1 [K04398; EC 3.4.22.61]
TYK2 (100979090): non-receptor tyrosine-protein kinase TYK2 isoform X1 [K11219; EC 2.7.10.2]
NFKB1 (100979341): nuclear factor NF-kappa-B p105 subunit isoform X1 [K02580]
MAPK3 (100979542): mitogen-activated protein kinase 3 isoform X1 [K04371; EC 2.7.11.24]
MAVS (100979730): mitochondrial antiviral-signaling protein isoform X1 [K12648]
JAK2 (100979742): tyrosine-protein kinase JAK2 isoform X1 [K04447; EC 2.7.10.2]
SOS2 (100980038): LOW QUALITY PROTEIN: son of sevenless homolog 2 [K03099]
NFATC2 (100980286): nuclear factor of activated T-cells, cytoplasmic 2 isoform X1 [K17332]
BIRC5 (100980532): baculoviral IAP repeat-containing protein 5 isoform X1 [K08731]
TLR4 (100980644): toll-like receptor 4 precursor [K10160]
100980724: cyclic AMP-dependent transcription factor ATF-4-like [K04374]
TRAF3 (100980798): TNF receptor-associated factor 3 isoform X1 [K03174]
JUN (100980908): transcription factor Jun [K04448]
MAPK11 (100980937): mitogen-activated protein kinase 11 isoform X1 [K04441; EC 2.7.11.24]
TGFB1 (100980947): transforming growth factor beta-1 proprotein isoform X2 [K13375]
CREB3L1 (100981063): cyclic AMP-responsive element-binding protein 3-like protein 1 isoform X1 [K09048]
MAPK12 (100981268): mitogen-activated protein kinase 12 isoform X1 [K04441; EC 2.7.11.24]
IFIH1 (100981559): interferon-induced helicase C domain-containing protein 1 [K12647; EC 5.6.2.6]
CDK2 (100981695): cyclin-dependent kinase 2 isoform X1 [K02206; EC 2.7.11.22]
IRAK1 (100981891): interleukin-1 receptor-associated kinase 1 isoform X2 [K04730; EC 2.7.11.1]
MAPK8 (100982480): mitogen-activated protein kinase 8 isoform X1 [K04440; EC 2.7.11.24]
NFATC4 (100982481): nuclear factor of activated T-cells, cytoplasmic 4 isoform X6 [K17334]
MAPK13 (100982544): mitogen-activated protein kinase 13 isoform X4 [K04441; EC 2.7.11.24]
CCNE2 (100982783): G1/S-specific cyclin-E2 [K06626]
E2F1 (100983073): transcription factor E2F1 isoform X1 [K17454]
ATP6AP1 (100983118): V-type proton ATPase subunit S1 [K03662]
YWHAB (100983141): 14-3-3 protein beta/alpha isoform X4 [K16197]
EP300 (100983185): histone acetyltransferase p300 isoform X2 [K04498; EC 2.3.1.48]
MAPK14 (100983649): mitogen-activated protein kinase 14 isoform X4 [K04441; EC 2.7.11.24]
CCNA1 (100983938): cyclin-A1 isoform X1 [K06627]
TRAF6 (100983960): TNF receptor-associated factor 6 [K03175; EC 2.3.2.27]
MAPK10 (100984173): mitogen-activated protein kinase 10 isoform X5 [K04440; EC 2.7.11.24]
TLR3 (100984258): toll-like receptor 3 precursor [K05401]
E2F2 (100984393): transcription factor E2F2 [K09389]
TGFBR1 (100984463): TGF-beta receptor type-1 isoform X1 [K04674; EC 2.7.11.30]
CREBBP (100984888): CREB-binding protein isoform X3 [K04498; EC 2.3.1.48]
TAB1 (100985128): TGF-beta-activated kinase 1 and MAP3K7-binding protein 1 [K04403]
SLC10A1 (100985481): hepatic sodium/bile acid cotransporter [K14341]
TGFBR2 (100985497): TGF-beta receptor type-2 isoform X1 [K04388; EC 2.7.11.30]
ATF2 (100985706): cyclic AMP-dependent transcription factor ATF-2 isoform X1 [K04450]
TGFB2 (100985755): transforming growth factor beta-2 proprotein isoform X2 [K13376]
E2F3 (100986032): transcription factor E2F3 isoform X1 [K06620]
PIK3R3 (100986080): phosphatidylinositol 3-kinase regulatory subunit gamma isoform X2 [K02649]
CREB3L2 (100986194): cyclic AMP-responsive element-binding protein 3-like protein 2 isoform X1 [K09048]
SRC (100986423): proto-oncogene tyrosine-protein kinase Src isoform X1 [K05704; EC 2.7.10.2]
CYCS (100986481): cytochrome c [K08738]
IKBKG (100987483): NF-kappa-B essential modulator isoform X1 [K07210]
VDAC3 (100987711): voltage-dependent anion-selective channel protein 3 isoform X1 [K15041]
STAT3 (100987766): signal transducer and activator of transcription 3 isoform X7 [K04692]
PCNA (100987805): proliferating cell nuclear antigen [K04802]
CCNA2 (100987900): cyclin-A2 [K06627]
FOS (100987957): protein c-Fos [K04379]
NFATC3 (100988212): nuclear factor of activated T-cells, cytoplasmic 3 isoform X1 [K17333]
MAP2K1 (100988422): dual specificity mitogen-activated protein kinase kinase 1 [K04368; EC 2.7.12.2]
RELA (100988429): transcription factor p65 isoform X1 [K04735]
100988437: dual specificity mitogen-activated protein kinase kinase 2-like [K04369; EC 2.7.12.2]
ATF4 (100988487): cyclic AMP-dependent transcription factor ATF-4 [K04374]
FAS (100988526): tumor necrosis factor receptor superfamily member 6 isoform X3 [K04390]
STAT5A (100988550): signal transducer and activator of transcription 5A isoform X1 [K11223]
BAD (100988665): bcl2-associated agonist of cell death [K02158]
100989105: signal transducer and activator of transcription 5B isoform X1 [K11224]
IKBKB (100989390): inhibitor of nuclear factor kappa-B kinase subunit beta isoform X1 [K07209; EC 2.7.11.10]
MAP2K7 (100989537): dual specificity mitogen-activated protein kinase kinase 7 isoform X1 [K04431; EC 2.7.12.2]
BID (100989555): BH3-interacting domain death agonist isoform X1 [K04726]
CREB3 (100989680): cyclic AMP-responsive element-binding protein 3 [K09048]
PIK3CD (100989732): phosphatidylinositol 4,5-bisphosphate 3-kinase catalytic subunit delta isoform isoform X1 [K00922; EC 2.7.1.153]
MAPK9 (100990080): mitogen-activated protein kinase 9 isoform X1 [K04440; EC 2.7.11.24]
PIK3CB (100990108): phosphatidylinositol 4,5-bisphosphate 3-kinase catalytic subunit beta isoform isoform X1 [K00922; EC 2.7.1.153]
TBK1 (100990211): serine/threonine-protein kinase TBK1 [K05410; EC 2.7.11.10]
PRKCG (100990245): protein kinase C gamma type [K19663; EC 2.7.11.13]
EGR2 (100990362): E3 SUMO-protein ligase EGR2 isoform X3 [K12496]
ARAF (100990590): serine/threonine-protein kinase A-Raf isoform X1 [K08845; EC 2.7.11.1]
KRAS (100990801): GTPase KRas isoform X1 [K07827]
PIK3CA (100990828): phosphatidylinositol 4,5-bisphosphate 3-kinase catalytic subunit alpha isoform [K00922; EC 2.7.1.153]
TGFB3 (100990987): transforming growth factor beta-3 proprotein [K13377]
YWHAQ (100991126): 14-3-3 protein theta [K16197]
SMAD4 (100991127): mothers against decapentaplegic homolog 4 isoform X1 [K04501]
ELK1 (100991447): ETS domain-containing protein Elk-1 [K04375]
MAP2K4 (100991495): dual specificity mitogen-activated protein kinase kinase 4 isoform X1 [K04430; EC 2.7.12.2]
100991705: inactive caspase-12 isoform X2 [K04741; EC 3.4.22.-]
AKT2 (100991804): RAC-beta serine/threonine-protein kinase isoform X1 [K04456; EC 2.7.11.1]
BAX (100991820): apoptosis regulator BAX isoform X3 [K02159]
PTK2B (100991936): protein-tyrosine kinase 2-beta isoform X1 [K05871; EC 2.7.10.2]
TAB2 (100992480): TGF-beta-activated kinase 1 and MAP3K7-binding protein 2 isoform X1 [K04404]
CASP9 (100992567): caspase-9 isoform X1 [K04399; EC 3.4.22.62]
IKBKE (100992569): inhibitor of nuclear factor kappa-B kinase subunit epsilon isoform X1 [K07211; EC 2.7.11.10]
BCL2 (100992951): apoptosis regulator Bcl-2 [K02161]
SMAD3 (100993322): mothers against decapentaplegic homolog 3 isoform X1 [K23605]
ATF6B (100993334): cyclic AMP-dependent transcription factor ATF-6 beta isoform X1 [K09049]
HRAS (100993386): GTPase HRas isoform X1 [K02833]
GRB2 (100993451): growth factor receptor-bound protein 2 [K04364]
PIK3R1 (100994315): phosphatidylinositol 3-kinase regulatory subunit alpha isoform X1 [K02649]
TLR2 (100994768): toll-like receptor 2 precursor [K10159]
MAP3K1 (100994796): mitogen-activated protein kinase kinase kinase 1 [K04416; EC 2.7.11.25]
CHUK (100995228): inhibitor of nuclear factor kappa-B kinase subunit alpha isoform X1 [K04467; EC 2.7.11.10]
IFNAR1 (100995446): interferon alpha/beta receptor 1 [K05130]
APAF1 (100995524): apoptotic protease-activating factor 1 isoform X1 [K02084]
MAPK1 (100995567): mitogen-activated protein kinase 1 [K04371; EC 2.7.11.24]
100995734: interferon alpha-5 [K05414]
IFNB1 (100995851): interferon beta [K05415]
MYD88 (100996159): myeloid differentiation primary response protein MyD88 [K04729]
TICAM2 (103782996): TIR domain-containing adapter molecule 2 [K05409]
103785895: cytochrome c [K08738]
MYC (103786410): myc proto-oncogene protein [K04377]
103786771: 14-3-3 protein theta-like [K16197]
106634335: cytochrome c [K08738]
106634558: cytochrome c [K08738]
106635123: cytochrome c [K08738]
106635415: cytochrome c [K08738]
117975808: cytochrome c [K08738]
117976221: cytochrome c [K08738]
117977099: 14-3-3 protein zeta/delta [K16197]
117977645: NF-kappa-B essential modulator-like isoform X1 [K07210]
117981650: interferon alpha-17 [K05414]
117981652: interferon alpha-7 [K05414]
117981750: cytochrome c [K08738]
IRF7 (129393331): interferon regulatory factor 7 isoform X1 [K09447]
STAT6 (129393500): signal transducer and activator of transcription 6 isoform X1 [K11225]
129397948: cytochrome c [K08738]

Compounds on the reference map, across all species:
Calcium cation

Diseases:
Hepatitis B (H00412)

Related pathways:
MAPK signaling pathway; NF-kappa B signaling pathway; Cell cycle; p53 signaling pathway; PI3K-Akt signaling pathway; Apoptosis; Toll-like receptor signaling pathway; RIG-I-like receptor signaling pathway; JAK-STAT signaling pathway
